Urea degradation in Ignatzschineria ureiclastica

Class: Nitrogen metabolism. Proteins placed by automatic annotation (unreviewed entries).

Sub-pathway: CO(2) and NH(3) from urea (urease route)
Step 1 of 1: urease (EC 3.5.1.5). Genes: ureA (DC083_05980, A0A2U2ADD5), ureC (DC083_05990, A0A2U2ADD7), ureB (DC083_05985, A0A2U2ADN6)
  urea + 2 H2O + H(+) = hydrogencarbonate + 2 NH4(+) [RHEA:20557]
